UDP-alpha-D-glucuronate biosynthesis in Citrobacter koseri ATCC BAA-895

Class: Nucleotide-sugar biosynthesis. Proteins placed by automatic annotation (unreviewed entries).

Sub-pathway: UDP-alpha-D-glucuronate from UDP-alpha-D-glucose
Step 1 of 1: UDP-glucose 6-dehydrogenase (EC 1.1.1.22). Genes: CKO_00757 (A8AEJ6)
  UDP-alpha-D-glucose + 2 NAD(+) + H2O = UDP-alpha-D-glucuronate + 2 NADH + 3 H(+) [RHEA:23596]
